(R)-pantothenate biosynthesis in Corynebacterium yudongzhengii

Class: Cofactor biosynthesis. Proteins placed by automatic annotation (unreviewed entries).

Sub-pathway: (R)-pantoate from 3-methyl-2-oxobutanoate
Step 1 of 2: 3-methyl-2-oxobutanoate hydroxymethyltransferase (EC 2.1.2.11). Genes: panB (DF222_02970, A0A2U1T8H6)
  (6R)-5,10-methylene-5,6,7,8-tetrahydrofolate + 3-methyl-2-oxobutanoate + H2O = 2-dehydropantoate + (6S)-5,6,7,8-tetrahydrofolate [RHEA:11824]

Sub-pathway: beta-alanine from L-aspartate
Step 1 of 1: aspartate 1-decarboxylase (EC 4.1.1.11). Genes: panD (DF222_07460, A0A2U1T684)
  L-aspartate + H(+) = beta-alanine + CO2 [RHEA:19497]

Sub-pathway: (R)-pantothenate from (R)-pantoate and beta-alanine
Step 1 of 1: pantoate--beta-alanine ligase (AMP-forming) (EC 6.3.2.1). Genes: DF222_07670 (A0A2U1T5Z6), panC (DF222_02975, A0A2U1T8H7)
  (R)-pantoate + beta-alanine + ATP = (R)-pantothenate + AMP + diphosphate + H(+) [RHEA:10912]
